Gut microbiome atlas model msp_0335: Aminoacyl-tRNA biosynthesis
Organism: unclassified Alistipes (metagenomic species pangenome msp_0335)
18 reactions.
The model file names no subsystems; reactions are grouped by the subsystem or pathway that their identifiers have in BiGG, VMH, KEGG or MetaCyc, so a group may be only a fragment of its pathway.

reaction | equation | compartment | EC | gene rule | PMID
L-Tyrosine:tRNA(Tyr) ligase (AMP-forming) | ATP + H+ + L-Tyrosine + tRNA(Tyr) → PPi + AMP + L-Tyrosyl-tRNA(Tyr) | cytosol | 6.1.1.1 | - | -
L-Alanine:tRNA(Ala) ligase (AMP-forming) | ATP + L-Alanine + H+ + tRNA(Ala) → PPi + AMP + L-Alanyl-tRNA | cytosol | 6.1.1.7 | - | -
L-Arginine:tRNA(Arg) ligase (AMP-forming) | ATP + L-Arginine + H+ + tRNA(Arg) → PPi + AMP + L-Arginyl-tRNA | cytosol | 6.1.1.19 | - | -
L-Asparagine:tRNA(Asn) ligase (AMP-forming) | ATP + H+ + L-Asparagine + tRNA(Asn) → PPi + AMP + Asn-tRNA(Asn) | cytosol | 6.1.1.22 | - | -
L-Cysteine:tRNA(Cys) ligase (AMP-forming) | ATP + H+ + L-Cysteine + tRNA(Cys) → PPi + AMP + L-Cysteinyl-tRNA(Cys) | cytosol | 6.1.1.16 | - | -
L-Glutamine:tRNA(Gln) ligase (AMP-forming) | ATP + L-Glutamine + H+ + tRNA(Gln) → PPi + AMP + Gln-tRNA(Gln) | cytosol | 6.1.1.18 | - | -
Glycine:tRNA(Gly) ligase (AMP-forming) | ATP + Glycine + H+ + tRNA(Gly) → PPi + AMP + Glycyl-tRNA(Gly) | cytosol | 6.1.1.14 | - | -
L-Histidine:tRNA(His) ligase (AMP-forming) | ATP + H+ + L-Histidine + tRNA(His) → PPi + AMP + L-Histidyl-tRNA(His) | cytosol | 6.1.1.21 | - | -
L-Isoleucine:tRNA(Ile) ligase (AMP-forming) | ATP + H+ + L-Isoleucine + tRNA(Ile) → PPi + AMP + L-Isoleucyl-tRNA(Ile) | cytosol | 6.1.1.5 | - | -
L-Leucine:tRNA(Leu) ligase (AMP-forming) | ATP + H+ + L-Leucine + tRNA(Leu) → PPi + AMP + L-Leucyl-tRNA | cytosol | 6.1.1.4 | - | -
L-Methionine:tRNAMet ligase (AMP-forming) | ATP + L-Methionine + H+ + tRNA(Met) → PPi + AMP + L-Methionyl-tRNA | cytosol | 6.1.1.10 | - | -
L-Phenylalanine:tRNA(Ala) ligase (AMP-forming) | ATP + L-Phenylalanine + H+ + tRNA(Phe) → PPi + AMP + L-Phenylalanyl-tRNA(Phe) | cytosol | 6.1.1.20 | - | -
L-Proline:tRNA(Pro) ligase (AMP-forming) | ATP + H+ + L-Proline + tRNA(Pro) → PPi + AMP + L-Prolyl-tRNA(Pro) | cytosol | 6.1.1.15 | - | -
L-Serine:tRNA(Ser) ligase (AMP-forming) | ATP + L-Serine + tRNA(Ser) → PPi + AMP + L-Seryl-tRNA(Ser) | cytosol | 6.1.1.11 | - | -
L-Threonine:tRNA(Thr) ligase (AMP-forming) | ATP + L-Threonine + tRNA(Thr) → PPi + AMP + L-Threonyl-tRNA(Thr) | cytosol | 6.1.1.3 | - | -
L-Tryptophan -tRNA(Trp) ligase (AMP-forming) | ATP + L-Tryptophan + H+ + tRNA(Trp) → PPi + AMP + L-Tryptophanyl-tRNA(Trp) | cytosol | 6.1.1.2 | - | -
L-Valine:tRNAVal ligase (AMP-forming) | ATP + H+ + L-Valine + tRNA(Val) → PPi + AMP + L-Valyl-tRNA(Val) | cytosol | 6.1.1.9 | - | -
L-Aspartate:tRNA(Asp) ligase (AMP-forming) | ATP + L-Aspartate + H+ + tRNA(Asp) → PPi + AMP + L-Aspartyl-tRNA(Asp) | cytosol | 6.1.1.12, 6.1.1.23 | - | -